23S rRNA modification in Euzebyella marina RN62

Genome GCF_003687485.1 (Bacteroidota); 4 of 12 orthologous groups present.

- RlmH, 23S rRNA pseudoU1915 N3-methylase RlmH (COG1576; EC 2.1.1.177): D1013_RS10880 (WP_121848855.1, 157 aa)
- RlmL, 23S rRNA G2445 N2-methylase RlmL (COG0116; EC 2.1.1.173): D1013_RS14760 (WP_121849564.1, 386 aa)
- RlmN, 23S rRNA A2503 and tRNA A37 adenine C2-methylase RlmN (COG0820; EC 2.1.1.192): D1013_RS05510 (WP_121847918.1, 346 aa)
- RluA, 23S rRNA- or tRNA-specific pseudouridine synthase RluA (COG0564; EC 5.4.99.28;EC 5.4.99.29): D1013_RS06295 (WP_121848059.1, 341 aa), D1013_RS11355 (WP_121848946.1, 232 aa)
Not found in this genome: RlmE (COG0293), RlmF (COG3129), RlmJ (COG2961), RlmK (COG1092), RlmM (COG2933), RlhA (COG0826), MrnC (COG1939), YhaM (COG3481)
